PpGpp biosynthesis in Thermosediminibacter litoriperuensis

Class: Purine metabolism. Proteins placed by automatic annotation (unreviewed entries).

Sub-pathway: ppGpp from GTP
Step 1 of 2: GTP diphosphokinase (EC 2.7.6.5). Genes: LZ11_02027 (A0A5S5AI58)
  GTP + ATP = guanosine 3'-diphosphate 5'-triphosphate + AMP [RHEA:22088]
